Organism: Elachura formosa. Proteins placed by automatic annotation (unreviewed entries).

Sub-pathway: (S)-allantoin from urate
Step 1 of 3: factor independent urate hydroxylase (EC 1.7.3.3). Genes: Uox (ELAFOR_R05845, A0A851TT39)
  urate + O2 + H2O = 5-hydroxyisourate + H2O2 [RHEA:21368]

Pathway: urate degradation (purine metabolism) in Elachura formosa.
